Organism: Amphiprion ocellaris. Proteins placed by automatic annotation (unreviewed entries).

Sub-pathway: pyridoxine 5'-phosphate from D-erythrose 4-phosphate
Step 3 of 5: phosphoserine transaminase (EC 2.6.1.52). Genes: PSAT1 (A0A3Q1AJN3)
  4-(phosphooxy)-L-threonine + 2-oxoglutarate = (R)-3-hydroxy-2-oxo-4-phosphooxybutanoate + L-glutamate [RHEA:16573]
  O-phospho-L-serine + 2-oxoglutarate = 3-phosphooxypyruvate + L-glutamate [RHEA:14329]

Pathway: pyridoxine 5'-phosphate biosynthesis (cofactor biosynthesis) in Amphiprion ocellaris.
